Arginine biosynthesis - Acetobacter vaccinii
KEGG pathway acek00220
Organism: Acetobacter vaccinii (Prokaryotes > Bacteria > Alphaproteobacteria > Acetobacter)
Derived from the reference map by orthology, which does not show that the pathway is active here.
Only part of this genome's gene assignments is listed here.
Class: Metabolism > Amino acid metabolism

Ornithine biosynthesis, glutamate => ornithine (module M00028, complete in this genome):
1) L-Glutamate => N-Acetyl-L-glutamate. Acetyl-CoA + L-Glutamate <=> CoA + N-Acetyl-L-glutamate (R00259, EC 2.3.1.1). Catalysed by glutamate N-acetyltransferase / amino-acid N-acetyltransferase: argJ (FLP30_04715).
2) N-Acetyl-L-glutamate => N-Acetyl-L-glutamate 5-phosphate. ATP + N-Acetyl-L-glutamate <=> ADP + N-Acetyl-L-glutamate 5-phosphate (R02649, EC 2.7.2.8). Catalysed by acetylglutamate kinase: argB (FLP30_01770).
3) N-Acetyl-L-glutamate 5-phosphate => N-Acetyl-L-glutamate 5-semialdehyde. N-Acetyl-L-glutamate 5-semialdehyde + Orthophosphate + NADP+ <=> N-Acetyl-L-glutamate 5-phosphate + NADPH + H+ (R03443, EC 1.2.1.38). Catalysed by N-acetyl-gamma-glutamyl-phosphate reductase: argC (FLP30_02285).
4) N-Acetyl-L-glutamate 5-semialdehyde => N-Acetylornithine. Reaction R02283.
5) N-Acetylornithine => L-Ornithine. N-Acetylornithine + H2O <=> Acetate + L-Ornithine (R00669, EC 3.5.1.16). Catalysed by acetylornithine deacetylase: argE (FLP30_04425). Alternatively: N-Acetylornithine + L-Glutamate <=> L-Ornithine + N-Acetyl-L-glutamate (R02282, EC 2.3.1.35). Catalysed by glutamate N-acetyltransferase / amino-acid N-acetyltransferase: argJ.

Arginine biosynthesis, ornithine => arginine (module M00844, complete in this genome):
1) Carbamoyl phosphate + L-Ornithine => L-Citrulline. Carbamoyl phosphate + L-Ornithine <=> Orthophosphate + L-Citrulline (R01398, EC 2.1.3.3). Catalysed by ornithine carbamoyltransferase: argF (FLP30_01475).
2) L-Citrulline + L-Aspartate => N-(L-Arginino)succinate. ATP + L-Citrulline + L-Aspartate <=> AMP + Diphosphate + N-(L-Arginino)succinate (R01954, EC 6.3.4.5). Catalysed by argininosuccinate synthase: FLP30_09145.
3) N-(L-Arginino)succinate => L-Arginine + Fumarate. N-(L-Arginino)succinate <=> Fumarate + L-Arginine (R01086, EC 4.3.2.1). Catalysed by argininosuccinate lyase: argH (FLP30_01045).

Ornithine-ammonia cycle (module M00978, partly present):
1) Ammonia => L-Glutamine. ATP + L-Glutamate + Ammonia <=> ADP + Orthophosphate + L-Glutamine (R00253, EC 6.3.1.2). Catalysed by glutamine synthetase: glnA (FLP30_01945), glnT (FLP30_07220), FLP30_09655.
2) L-Glutamine => Carbamoyl phosphate. 2 ATP + L-Glutamine + HCO3- + H2O <=> 2 ADP + Orthophosphate + L-Glutamate + Carbamoyl phosphate (R00575, EC 6.3.5.5). Catalysed by carbamoyl-phosphate synthase large subunit: carB (FLP30_00220); carbamoyl-phosphate synthase small subunit: carA (FLP30_00215).
3) Carbamoyl phosphate => L-Citrulline. Reaction R01398 (argF), as in step 1 of module M00844.
4) L-Citrulline => N-(L-Arginino)succinate. Reaction R01954 (FLP30_09145), as in step 2 of module M00844.
5) N-(L-Arginino)succinate => L-Arginine. Reaction R01086 (argH), as in step 3 of module M00844.
6) L-Arginine => CO2 + Ammonia. Reaction R13308.

Further reactions:
  N-Acetyl-L-citrulline => L-Citrulline. N-Acetyl-L-citrulline + H2O <=> Acetate + L-Citrulline (R09107, EC 3.5.1.16). Catalysed by acetylornithine deacetylase: argE.
  Ammonia <=> Carbamoyl phosphate. ATP + Ammonia + HCO3- <=> ADP + Carbamoyl phosphate + H2O (R00150, EC 2.7.2.2). Catalysed by carbamate kinase: arcC (FLP30_09750).
  L-Glutamine => Ammonia. L-Glutamine + H2O <=> L-Glutamate + Ammonia (R00256, EC 3.5.1.2, 6.3.5.5). Catalysed by glutaminase: glsA (FLP30_08715); carbamoyl-phosphate synthase large subunit: carB; carbamoyl-phosphate synthase small subunit: carA; phosphoribosylformylglycinamidine synthase subunit PurQ / glutaminase: purQ (FLP30_11845).
  Urea <=> Urea-1-carboxylate. ATP + Urea + HCO3- <=> ADP + Orthophosphate + Urea-1-carboxylate (R00774, EC 6.3.4.6). Catalysed by urea/guanidine carboxylase: uca (FLP30_07715).
  Urea-1-carboxylate => CO2. Urea-1-carboxylate + H2O <=> 2 CO2 + 2 Ammonia (R00005, EC 3.5.1.54). Catalysed by allophanate hydrolase: atzF (FLP30_07720).
  2-Oxoglutarate => L-Glutamate. L-Aspartate + 2-Oxoglutarate <=> Oxaloacetate + L-Glutamate (R00355, EC 2.6.1.1). Catalysed by aspartate aminotransferase: FLP30_08120, FLP30_08125.

Modules complete in this genome:
  Ornithine biosynthesis, glutamate => ornithine (M00028)
  Arginine biosynthesis, ornithine => arginine (M00844)
